Pathway: ABC transporters - Fulmarus glacialis (Northern fulmar)
KEGG pathway fga02010
Organism: Fulmarus glacialis (Northern fulmar) (Eukaryotes > Animals > Birds > other Neoaves)
Projected from a reference pathway through KEGG orthologs, so not all of it need apply to this organism.
Class: Environmental Information Processing > Membrane transport

## Genes
  DEFB1 (104075814): beta-defensin 1 [K23125]
  104073687: LOW QUALITY PROTEIN: ATP-binding cassette sub-family A member 1-like [K05641]
  ABCA2 (104081438): ATP-binding cassette sub-family A member 2 [K05642]
  ABCA3 (104081122): ATP-binding cassette sub-family A member 3 [K05643]
  ABCA4 (104082969): retinal-specific ATP-binding cassette transporter [K05644]
  ABCA12 (104080685): ATP-binding cassette sub-family A member 12 [K05646]
  ABCA5 (104069141): ATP-binding cassette sub-family A member 5 [K05648]
  104072270: LOW QUALITY PROTEIN: ATP-binding cassette sub-family A member 9-like [K05651]
  104073119: ATP-binding cassette sub-family A member 10-like [K05651]
  ABCB9 (104069845): ATP-binding cassette sub-family B member 9 [K05656]
  ABCB10 (104083323): ATP-binding cassette sub-family B member 10, mitochondrial [K05657]
  104083464: multidrug resistance protein 1-like [K05660]
  ABCB7 (104069876): ATP-binding cassette sub-family B member 7, mitochondrial [K05662]
  ABCB11 (104079792): bile salt export pump isoform X1 [K05664]
  ABCC1 (104081912): multidrug resistance-associated protein 1 [K05665; EC 7.6.2.3]
  ABCC2 (104075182): canalicular multispecific organic anion transporter 1 [K05666]
  ABCC3 (104073188): canalicular multispecific organic anion transporter 2 [K05667]
  ABCC4 (104079122): multidrug resistance-associated protein 4 [K05673]
  ABCC5 (104073178): multidrug resistance-associated protein 5 [K05668]
  ABCC6 (104081913): multidrug resistance-associated protein 6 [K05669]
  ABCC10 (104074938): LOW QUALITY PROTEIN: multidrug resistance-associated protein 7 [K05674]
  104081922: LOW QUALITY PROTEIN: cystic fibrosis transmembrane conductance regulator-like [K05031; EC 5.6.1.6]
  104076374: ATP-binding cassette sub-family C member 8-like [K05032]
  104069790: ATP-binding cassette sub-family C member 9 [K05033]
  ABCD2 (104077093): ATP-binding cassette sub-family D member 2 [K05676; EC 7.6.2.4]
  ABCD3 (104069897): ATP-binding cassette sub-family D member 3 [K05677; EC 7.6.2.4]
  ABCD4 (104072540): ATP-binding cassette sub-family D member 4 [K05678; EC 7.6.2.8]
  ABCG1 (104074345): ATP-binding cassette sub-family G member 1 [K05679]
  ABCG4 (104073648): ATP-binding cassette sub-family G member 4 [K05680]
  ABCG2 (104070767): ATP-binding cassette sub-family G member 2 [K05681]
  104073952: ATP-binding cassette sub-family G member 2-like [K05681]
  ABCG5 (104073520): ATP-binding cassette sub-family G member 5 [K05683]
  104084413: LOW QUALITY PROTEIN: ATP-binding cassette sub-family G member 8-like [K05684]
